Organism: Chenopodium quinoa
Source: MapMan bin assignment (MapMan store resource 546)

Genes assigned to this bin (2):
- aur62017612-ra
- aur62015160-ra

MapMan bin: Amino acid metabolism > aspartate group amino acid biosynthesis > aspartate-derived amino acids > aspartate-semialdehyde dehydrogenase
Identifier: 4.2.2.2
Parent bin: Amino acid metabolism > aspartate group amino acid biosynthesis > aspartate-derived amino acids
